Organism: Cryptococcus deneoformans JEC21. Proteins placed by automatic annotation (unreviewed entries).

Other members. Genes: CNF03970 (Q5KEW6)

Pathway: biotin biosynthesis (cofactor biosynthesis) in Cryptococcus deneoformans JEC21.
